AGORA2 Herbaspirillum huttiense AU6965 10 3: Lysine metabolism
Organism: Herbaspirillum huttiense AU6965 10 3
6 reactions and 6 genes.
Reactions are grouped by the subsystem they have in other AGORA2 strains.

1. L-2-Amino-6-oxopimelate conversion to 2,3,4,5-Tetrahydrodipicolinate (spontaneous) (L2A6ODs)
   L-2-Amino-6-oxopimelate => H2O + H+ + 2,3,4,5-Tetrahydrodipicolinate  (cytoplasm)
   MetaNetX MNXR15641

2. tetrahydrodipicolinate succinylase (THDPS), EC 2.3.1.117
   H2O + Succinyl-CoA + 2,3,4,5-Tetrahydrodipicolinate => CoA + N-Succinyl-2-L-amino-6-oxoheptanedioate  (cytoplasm)
   Genes: Herbaspirillum_huttiense_AU6965_10_3__.RAST.CDS.1098 or Herbaspirillum_huttiense_AU6965_10_3__.RAST.CDS.3235
   MetaNetX MNXR5036

3. succinyl-diaminopimelate desuccinylase (SDPDS), EC 3.5.1.18
   H2O + N-Succinyl-LL-2,6-diaminoheptanedioate => LL-2,6-Diaminoheptanedioate + Succinate  (cytoplasm)
   Genes: Herbaspirillum_huttiense_AU6965_10_3__.RAST.CDS.1096
   MetaNetX MNXR4792

4. diaminopimelate epimerase (DAPE), EC 5.1.1.7
   LL-2,6-Diaminoheptanedioate <=> meso-2,6-Diaminoheptanedioate  (cytoplasm)
   Genes: Herbaspirillum_huttiense_AU6965_10_3__.RAST.CDS.1826
   MetaNetX MNXR1432

5. diaminopimelate decarboxylase (DAPDC), EC 4.1.1.20
   meso-2,6-Diaminoheptanedioate + H+ => CO2 + L-lysine  (cytoplasm)
   Genes: Herbaspirillum_huttiense_AU6965_10_3__.RAST.CDS.3152
   MetaNetX MNXR1430

6. lysine decarboxylase (LYSDC), EC 4.1.1.18
   H+ + L-lysine => 1,5-Diaminopentane + CO2  (cytoplasm)
   Genes: Herbaspirillum_huttiense_AU6965_10_3__.RAST.CDS.4078
   MetaNetX MNXR3346

Genes: Herbaspirillum_huttiense_AU6965_10_3__.RAST.CDS.3152, Herbaspirillum_huttiense_AU6965_10_3__.RAST.CDS.1826, Herbaspirillum_huttiense_AU6965_10_3__.RAST.CDS.4078, Herbaspirillum_huttiense_AU6965_10_3__.RAST.CDS.1096, Herbaspirillum_huttiense_AU6965_10_3__.RAST.CDS.1098, Herbaspirillum_huttiense_AU6965_10_3__.RAST.CDS.3235